# Hyphomicrobium sp. ghe19

Carbohydrate-active enzymes of this genome, by CAZy family (locus or protein name [GenBank protein]).
Taxonomy ID: 2682968
Lineage: cellular organisms; Bacteria; Pseudomonadati; Pseudomonadota; Alphaproteobacteria; Hyphomicrobiales; Hyphomicrobiaceae; Hyphomicrobium; unclassified Hyphomicrobium
Glycoside Hydrolases (GH) in 30 proteins; GlycosylTransferases (GT) in 94 proteins; Carbohydrate Esterases (CE) in 4 proteins; Carbohydrate-Binding Modules (CBM) in 2 proteins

GH3
  HYPP_00567 (Nagz_1) [CAA2137639.1]
  HYPP_02583 (Nagz_2) [CAA2141562.1]
GH5
  HYPP_01697 [CAA2139937.1]
  HYPP_01367 (EgL) [CAA2139259.1]
  HYPP_01312 [CAA2139147.1]
GH15
  HYPP_02261 [CAA2141081.1]
  HYPP_03263 [CAA2142240.1]
GH19
  HYPP_03755 [CAA2142734.1]
  HYPP_02483 [CAA2141460.1]
  HYPP_01920 [CAA2140400.1]
GH23
  HYPP_02633 [CAA2141612.1]
  HYPP_01037 (SlT) [CAA2138596.1]
GH24
  HYPP_02623 (Rrrd_2) [CAA2141602.1]
  HYPP_03920 [CAA2142903.1]
  HYPP_01535 (Rrrd_1) [CAA2139613.1]
GH33
  HYPP_03164 [CAA2142136.1]
GH73
  HYPP_02972 [CAA2141945.1]
  HYPP_02971 [CAA2141944.1]
GH102
  HYPP_04136 (MltA) [CAA2143225.1]
GH103
  HYPP_00066 (Mltb_1) [CAA2136627.1]
  HYPP_00240 (Mltb_2) [CAA2136981.1]
  HYPP_00525 (Mltb_3) [CAA2137560.1]
GH108
  HYPP_02018 [CAA2140597.1]
GH176
  HYPP_03262 [CAA2142239.1]
  HYPP_03698 [CAA2142676.1]
GH186
  HYPP_01652 (MdoG) [CAA2139844.1]
  HYPP_00186 (Mdod_1) [CAA2136874.1]
  HYPP_02923 (Mdod_2) [CAA2141896.1]
GHnc
  HYPP_01725 [CAA2139983.1]
GT1
  HYPP_03614 (TylN) [CAA2142590.1]
GT2
  HYPP_03637 [CAA2142615.1]
  HYPP_02816 (PgaC) [CAA2141795.1]
  HYPP_02269 (Suns_2) [CAA2141097.1]
  HYPP_00462 (Epsh_1) [CAA2137428.1]
  HYPP_00569 [CAA2137643.1]
  HYPP_02732 (EpsE) [CAA2141711.1]
  HYPP_01848 [CAA2140254.1]
  HYPP_03742 (WfgD) [CAA2142720.1]
  HYPP_00803 (Tuag_2) [CAA2138127.1]
  HYPP_00802 (Tuag_1) [CAA2138125.1]
  HYPP_03284 [CAA2142261.1]
  HYPP_03329 (CrtQ) [CAA2142306.1]
  HYPP_01199 (Ppm1) [CAA2138918.1]
  HYPP_00718 (WbnJ) [CAA2137955.1]
  HYPP_01310 (Epsh_2) [CAA2139143.1]
  HYPP_03054 [CAA2142026.1]
  HYPP_01304 [CAA2139131.1]
  HYPP_01366 [CAA2139257.1]
  HYPP_01009 [CAA2138536.1]
  HYPP_03743 (PglI) [CAA2142721.1]
  HYPP_02277 [CAA2141113.1]
  HYPP_00113 [CAA2136721.1]
  HYPP_03265 (Epsh_3) [CAA2142242.1]
  HYPP_02225 (Mdoh_2) [CAA2141008.1]
  HYPP_03299 (BcsA) [CAA2142276.1]
  HYPP_03744 (EpsJ) [CAA2142722.1]
  HYPP_02077 (Suns_1) [CAA2140713.1]
  HYPP_01368 (KfoC) [CAA2139261.1]
  HYPP_02286 [CAA2141132.1]
  HYPP_01653 (Mdoh_1) [CAA2139846.1]
GT2+GTnc
  HYPP_01136 [CAA2138805.1]
GT4
  HYPP_03123 (Pglj_2) [CAA2142095.1]
  HYPP_00255 (Cotsa_1) [CAA2137012.1]
  HYPP_01308 [CAA2139139.1]
  HYPP_00461 (Cotsa_2) [CAA2137426.1]
  HYPP_03002 [CAA2141974.1]
  HYPP_02810 (Pima_1) [CAA2141789.1]
  HYPP_02291 (Pimb_3) [CAA2141142.1]
  HYPP_02280 (Pimb_2) [CAA2141120.1]
  HYPP_03699 (Bsha_2) [CAA2142677.1]
  HYPP_01700 (Pglj_1) [CAA2139943.1]
  HYPP_00804 [CAA2138129.1]
  HYPP_02251 (Msha_1) [CAA2141060.1]
  HYPP_03121 (Msha_4) [CAA2142093.1]
  HYPP_03118 (Pimb_4) [CAA2142090.1]
  HYPP_01702 (Mfpsa_1) [CAA2139947.1]
  HYPP_03122 (Pima_2) [CAA2142094.1]
  HYPP_02999 [CAA2141971.1]
  HYPP_02228 (Mfpsa_2) [CAA2141014.1]
  HYPP_01359 (Gumh_2) [CAA2139243.1]
  HYPP_01849 (Bsha_1) [CAA2140256.1]
  HYPP_03117 (Mfpsa_3) [CAA2142089.1]
  HYPP_03613 (Mgta_2) [CAA2142589.1]
  HYPP_03283 (Msha_5) [CAA2142260.1]
  HYPP_01850 (Pimb_1) [CAA2140258.1]
  HYPP_01365 [CAA2139255.1]
  HYPP_02278 [CAA2141116.1]
  HYPP_01305 (Gumh_1) [CAA2139133.1]
  HYPP_02272 [CAA2141103.1]
  HYPP_02284 (Msha_2) [CAA2141128.1]
  HYPP_03115 (Msha_3) [CAA2142087.1]
  HYPP_01318 [CAA2139160.1]
  HYPP_02285 (Cotsa_3) [CAA2141130.1]
  HYPP_03120 (KanE) [CAA2142092.1]
GT17
  HYPP_01760 [CAA2140075.1]
GT19
  HYPP_02850 (LpxB) [CAA2141828.1]
GT20
  HYPP_02263 (OtsA) [CAA2141085.1]
GT21
  HYPP_03319 [CAA2142296.1]
  HYPP_02918 [CAA2141892.1]
  HYPP_03858 [CAA2142841.1]
GT25
  HYPP_01759 [CAA2140073.1]
  HYPP_00444 [CAA2137396.1]
GT25+GH16
  HYPP_02709 (BglbB) (fragment) [CAA2141688.1]
GT26
  HYPP_02815 (TagA) [CAA2141794.1]
  HYPP_01360 (Wecg_1) [CAA2139245.1]
  HYPP_01592 (Wecg_2) [CAA2139725.1]
GT28
  HYPP_00218 (MurG) [CAA2136936.1]
GT30
  HYPP_03380 (WaaA) [CAA2142358.1]
GT32
  HYPP_00751 [CAA2138022.1]
GT41
  HYPP_01982 (Bepa_2) [CAA2140525.1]
GT51
  HYPP_00008 (Mrca_1) [CAA2136501.1]
  HYPP_02023 (Pbpf_2) [CAA2140607.1]
  HYPP_00047 (Pbpf_1) [CAA2136587.1]
  HYPP_03559 (MtgA) [CAA2142536.1]
  HYPP_03174 (Mrca_3) [CAA2142146.1]
GT102
  HYPP_03139 [CAA2142111.1]
GT119
  HYPP_01233 (MrdB) [CAA2138987.1]
  HYPP_00217 (FtsW) [CAA2136934.1]
GT121
  HYPP_01616 [CAA2139772.1]
  HYPP_01698 [CAA2139939.1]
GTnc
  HYPP_02832 [CAA2141810.1]
  HYPP_01138 [CAA2138809.1]
CE4
  HYPP_01060 (Pgda_2) [CAA2138642.1]
  HYPP_00913 (Pgda_1) [CAA2138347.1]
  HYPP_03102 (Pgda_4) [CAA2142074.1]
CE11
  HYPP_00225 (LpxC) [CAA2136950.1]
CBM50
  HYPP_01211 [CAA2138943.1]
CBM50+CBM50
  HYPP_02574 (NlpD) [CAA2141553.1]